# Lipoic acid metabolism - Comamonas squillarum
KEGG pathway csqu00785
Organism: Comamonas squillarum (Prokaryotes > Bacteria > Betaproteobacteria > Comamonas)
The steps and any description are KEGG's general ones. This genome's genes are matched to them by orthology.
Only part of this genome's gene assignments is listed here.
Class: Metabolism > Metabolism of cofactors and vitamins

Pyruvate oxidation, pyruvate => acetyl-CoA (module M00307, complete in this genome):
Step 1: Pyruvate + Thiamin diphosphate => 2-(alpha-Hydroxyethyl)thiamine diphosphate. Pyruvate + Thiamin diphosphate <=> 2-(alpha-Hydroxyethyl)thiamine diphosphate + CO2 (R00014, EC 1.2.4.1). Catalysed by pyruvate dehydrogenase E1 component: aceE (N4T19_04595), mdeB (N4T19_13285).
Step 2: 2-(alpha-Hydroxyethyl)thiamine diphosphate + Enzyme N6-(lipoyl)lysine <=> [Dihydrolipoyllysine-residue acetyltransferase] S-acetyldihydrolipoyllysine + Thiamin diphosphate (R03270, EC 1.2.4.1). Catalysed by pyruvate dehydrogenase E1 component: aceE, mdeB.
Step 3: [Dihydrolipoyllysine-residue acetyltransferase] S-acetyldihydrolipoyllysine => Acetyl-CoA + Enzyme N6-(dihydrolipoyl)lysine. Acetyl-CoA + Enzyme N6-(dihydrolipoyl)lysine <=> CoA + [Dihydrolipoyllysine-residue acetyltransferase] S-acetyldihydrolipoyllysine (R02569, EC 2.3.1.12). Catalysed by pyruvate dehydrogenase E2 component (dihydrolipoyllysine-residue acetyltransferase): aceF (N4T19_04590).
Alternative to steps 1-3: Pyruvate => Acetyl-CoA. Pyruvate + CoA + NAD+ <=> Acetyl-CoA + CO2 + NADH + H+ (R00209, EC 1.2.1.104). Catalysed by pyruvate dehydrogenase E1 component: aceE, mdeB; dihydrolipoyl dehydrogenase: lpdA (N4T19_03875), lpdA (N4T19_04585); pyruvate dehydrogenase E2 component (dihydrolipoyllysine-residue acetyltransferase): aceF.
Step 4: Enzyme N6-(dihydrolipoyl)lysine <=> Enzyme N6-(lipoyl)lysine. Enzyme N6-(dihydrolipoyl)lysine + NAD+ <=> Enzyme N6-(lipoyl)lysine + NADH + H+ (R07618, EC 1.8.1.4). Catalysed by dihydrolipoyl dehydrogenase: lpdA.

Lipoic acid biosynthesis, plants and bacteria, octanoyl-ACP => dihydrolipoyl-E2/H (module M00881, complete in this genome):
Step 1: Octanoyl-[acp] => [Lipoyl-carrier protein E2]-N6-octanoyl-L-lysine. Octanoyl-[acp] + Lipoyl-carrier protein E2 <=> [Lipoyl-carrier protein E2]-N6-octanoyl-L-lysine + Acyl-carrier protein (R12427, EC 2.3.1.181). Catalysed by lipoyl(octanoyl) transferase: lipB (N4T19_14745).
Step 2: [Lipoyl-carrier protein E2]-N6-octanoyl-L-lysine => Enzyme N6-(dihydrolipoyl)lysine. [Lipoyl-carrier protein E2]-N6-octanoyl-L-lysine + [Fe-S] cluster scaffold protein carrying a [4Fe-4S]2+ cluster + 2 S-Adenosyl-L-methionine + 2 Reduced [2Fe-2S] ferredoxin + 8 H+ <=> Enzyme N6-(dihydrolipoyl)lysine + [Fe-S] cluster scaffold protein + 2 Hydrogen sulfide + 4 Fe2+ + 2 L-Methionine + 2 5'-Deoxyadenosine + 2 Oxidized [2Fe-2S] ferredoxin (R12423, EC 2.8.1.8). Catalysed by lipoyl synthase: lipA (N4T19_14750).
Step 3: From the substrate of step 1: Octanoyl-[acp] => [Glycine cleavage system H]-N6-octanoyl-L-lysine. Octanoyl-[acp] + Glycine cleavage system H <=> [Glycine cleavage system H]-N6-octanoyl-L-lysine + Acyl-carrier protein (R12428, EC 2.3.1.181). Catalysed by lipoyl(octanoyl) transferase: lipB.
Step 4: [Glycine cleavage system H]-N6-octanoyl-L-lysine => Dihydrolipoylprotein. [Glycine cleavage system H]-N6-octanoyl-L-lysine + [Fe-S] cluster scaffold protein carrying a [4Fe-4S]2+ cluster + 2 S-Adenosyl-L-methionine + 2 Reduced [2Fe-2S] ferredoxin + 8 H+ <=> Dihydrolipoylprotein + [Fe-S] cluster scaffold protein + 2 Hydrogen sulfide + 4 Fe2+ + 2 L-Methionine + 2 5'-Deoxyadenosine + 2 Oxidized [2Fe-2S] ferredoxin (R12424, EC 2.8.1.8). Catalysed by lipoyl synthase: lipA.

Glycine cleavage system (module M00621, complete in this genome):
Step 1: Glycine + Lipoylprotein <=> [Protein]-S8-aminomethyldihydrolipoyllysine + CO2 (R03425, EC 1.4.4.2). Catalysed by glycine cleavage system P protein (glycine dehydrogenase): gcvP (N4T19_06570).
Step 2: [Protein]-S8-aminomethyldihydrolipoyllysine + Tetrahydrofolate <=> Dihydrolipoylprotein + 5,10-Methylenetetrahydrofolate + Ammonia (R04125, EC 2.1.2.10). Catalysed by glycine cleavage system T protein (aminomethyltransferase): gcvT (N4T19_06560).
Step 3: Dihydrolipoylprotein <=> Lipoylprotein. Dihydrolipoylprotein + NAD+ <=> Lipoylprotein + NADH + H+ (R03815, EC 1.8.1.4). Catalysed by dihydrolipoyl dehydrogenase: lpdA.
Step 4: From the substrate of step 2: Glycine + Tetrahydrofolate => Ammonia + 5,10-Methylenetetrahydrofolate. Glycine + Tetrahydrofolate + NAD+ <=> 5,10-Methylenetetrahydrofolate + Ammonia + CO2 + NADH + H+ (R01221, EC 1.4.1.27). Catalysed by glycine cleavage system P protein (glycine dehydrogenase): gcvP; dihydrolipoyl dehydrogenase: lpdA; glycine cleavage system T protein (aminomethyltransferase): gcvT; glycine cleavage system H protein: gcvH (N4T19_06565).

Further reactions:
[Dihydrolipoyllysine-residue succinyltransferase] S-glutaryldihydrolipoyllysine => Enzyme N6-(dihydrolipoyl)lysine + Glutaryl-CoA. Glutaryl-CoA + Enzyme N6-(dihydrolipoyl)lysine <=> CoA + [Dihydrolipoyllysine-residue succinyltransferase] S-glutaryldihydrolipoyllysine (R02571, EC 2.3.1.61). Catalysed by 2-oxoglutarate dehydrogenase E2 component (dihydrolipoamide succinyltransferase): odhB (N4T19_03865).
[Dihydrolipoyllysine-residue succinyltransferase] S-succinyldihydrolipoyllysine => Succinyl-CoA + Enzyme N6-(dihydrolipoyl)lysine. Succinyl-CoA + Enzyme N6-(dihydrolipoyl)lysine <=> CoA + [Dihydrolipoyllysine-residue succinyltransferase] S-succinyldihydrolipoyllysine (R02570, EC 2.3.1.61). Catalysed by 2-oxoglutarate dehydrogenase E2 component (dihydrolipoamide succinyltransferase): odhB.

Modules complete in this genome:
Glycine cleavage system (M00621)
Pyruvate oxidation, pyruvate => acetyl-CoA (M00307)
Lipoic acid biosynthesis, plants and bacteria, octanoyl-ACP => dihydrolipoyl-E2/H (M00881)
